Target: A0A0G2K4X8
Organism: Rattus norvegicus (translated from human by orthology)
Evidence: text mining, prediction, high-throughput screens or automatic expansion of pathway diagrams; not curated as such by hand
Identifier: A0A0G2K4X8

Text-mined or predicted regulation:
1. Runx1 induces transcription of A0A0G2K4X8 [ExTRI; PMID 16314494]
2. Transcription factors without a cited paper, each regulates transcription of A0A0G2K4X8: A0A8I5ZMQ8, Egr1, Ets1, Fos [PAZAR, DoRothEA confidence D]; A6IXY6 [ENCODE-distal, ReMap, DoRothEA confidence D]; A6K7B1, A6KID6, Ep300, Fosl2, Foxa1, Hnf4g, Rxra, Sp1, Tfap2a, Tfap2c [ENCODE-distal]; Hnf4a [ENCODE-distal, PAZAR, DoRothEA confidence D]